MapMan bin: Protein biosynthesis > ribosome biogenesis > small ribosomal subunit (SSU) > SSU processome > pre-40S ribosomal subunit nuclear assembly > UtpB module > assembly factor (TOZ)
Species: Setaria viridis
Database: MapMan bin assignment (PLAZA 5.0)
Identifier: 17.1.3.2.1.3.4
Parent bin: Protein biosynthesis > ribosome biogenesis > small ribosomal subunit (SSU) > SSU processome > pre-40S ribosomal subunit nuclear assembly > UtpB module

Genes assigned to this bin (1):
- LOC117865098 (protein TORMOZ EMBRYO DEFECTIVE)
